Pathway: Vitamin digestion and absorption - Fulmarus glacialis (Northern fulmar)
KEGG pathway fga04977
Organism: Fulmarus glacialis (Northern fulmar) (Eukaryotes > Animals > Birds > other Neoaves)
Derived from the reference map by orthology, which does not show that the pathway is active here.
Class: Organismal Systems > Digestive system

Interactions and regulation (reference wiring, genes placed by orthology)
  Cyanocobalamin/Methylcobalamin/Cobamide coenzyme binds 104080384 [CUBN].
  Cyanocobalamin/Methylcobalamin/Cobamide coenzyme binds MMACHC.
  Retinol binds RBP2.

Genes
  104080384: cubilin-like [K14616]
  ABCD4 (104072540): ATP-binding cassette sub-family D member 4 [K05678; EC 7.6.2.8]
  MMACHC (104070254): methylmalonic aciduria and homocystinuria type C protein [K14618; EC 1.16.1.6, 2.5.1.151]
  ABCC1 (104081912): multidrug resistance-associated protein 1 [K05665; EC 7.6.2.3]
  SLC19A2 (104069479): thiamine transporter 1 [K14610]
  104077580: LOW QUALITY PROTEIN: solute carrier family 52, riboflavin transporter, member 3-like [K14620]
  BTD (104072840): biotinidase [K01435; EC 3.5.1.12]
  104073948: solute carrier family 23 member 1-like [K14611]
  104084012: putative N-acetylated-alpha-linked acidic dipeptidase [K14592; EC 3.4.17.21]
  SLC46A1 (104079285): proton-coupled folate transporter [K14613]
  SLC19A1 (104083283): folate transporter 1 [K14609]
  SCARB1 (104070259): scavenger receptor class B member 1 [K13885]
  104077265: pancreatic triacylglycerol lipase-like [K14073; EC 3.1.1.3]
  RBP2 (104071869): retinol-binding protein 2 [K14622]
  104076496: LOW QUALITY PROTEIN: apolipoprotein B-100-like [K14462]
